Organism: Homo sapiens
Evidence: text mining, prediction, high-throughput screens or automatic expansion of pathway diagrams; not curated as such by hand

Text-mined or predicted regulation:
ESR1 (Estrogen receptor) induces transcription of [this gene product] [ENCODE-proximal, ExTRI; PMID 19898264]
NR1I2 (Nuclear receptor subfamily 1 group I member 2) induces transcription of [this gene product] [GEREDB; PMID 19898264]
Transcription factors without a cited paper, each regulates transcription of [this gene product]: CEBPA, CTCF, EGR1, FOXA1, MITF, STAT1 [PAZAR, DoRothEA confidence D]; SMAD4 [ReMap, DoRothEA confidence D]; TFAP2C [ARACNe-GTEx, PAZAR, DoRothEA confidence D]

Target: SLC34A2
Identifier: O95436
Protein name: Sodium-dependent phosphate transport protein 2B